Organism: Chlamydomonas reinhardtii
Source: MapMan bin assignment (PLAZA 5.0)

Genes assigned to this bin (1):
- CHLRE_11g467778v5 (uncharacterized protein)

MapMan bin: Nucleotide metabolism > pyrimidines > salvage pathway > uracil phosphoribosyltransferase (UPP)
Identifier: 6.2.2.2
Parent bin: Nucleotide metabolism > pyrimidines > salvage pathway
